Pathway: Alanine, aspartate and glutamate metabolism - Macrococcus animalis
KEGG pathway manm00250
Organism: Macrococcus animalis (Prokaryotes > Bacteria > Bacilli > Macrococcus)
The steps and any description are KEGG's general ones. This genome's genes are matched to them by orthology.
Only part of this genome's gene assignments is listed here.
Class: Metabolism > Amino acid metabolism

Reactions
- Succinate semialdehyde => Succinate. Succinate semialdehyde + NAD+ + H2O <=> Succinate + NADH + H+ (R00713, EC 1.2.1.16). Catalysed by succinate-semialdehyde dehydrogenase / glutarate-semialdehyde dehydrogenase: ACMGE9_05550.
- Succinate semialdehyde => Succinate. Succinate semialdehyde + NADP+ + H2O <=> Succinate + NADPH + H+ (R00714, EC 1.2.1.16, 1.2.1.79). Catalysed by succinate-semialdehyde dehydrogenase / glutarate-semialdehyde dehydrogenase: ACMGE9_05550.
- L-Glutamate => L-Glutamine. ATP + L-Glutamate + Ammonia <=> ADP + Orthophosphate + L-Glutamine (R00253, EC 6.3.1.2). Catalysed by glutamine synthetase: glnA (ACMGE9_00275).
- L-Glutamine => Ammonia + L-Glutamate. L-Glutamine + H2O <=> L-Glutamate + Ammonia (R00256, EC 3.5.1.2, 6.3.5.5). Catalysed by carbamoyl-phosphate synthase large subunit: carB (ACMGE9_01260); carbamoyl-phosphate synthase small subunit: carA (ACMGE9_01265); phosphoribosylformylglycinamidine synthase subunit PurQ / glutaminase: purQ (ACMGE9_01715).
- L-Glutamine => Carbamoyl phosphate. 2 ATP + L-Glutamine + HCO3- + H2O <=> 2 ADP + Orthophosphate + L-Glutamate + Carbamoyl phosphate (R00575, EC 6.3.5.5). Catalysed by carbamoyl-phosphate synthase large subunit: carB; carbamoyl-phosphate synthase small subunit: carA.
- 2-Oxoglutaramate => 2-Oxoglutarate. 2-Oxoglutaramate + H2O <=> 2-Oxoglutarate + Ammonia (R00269, EC 3.5.1.3). Catalysed by omega-amidase: ACMGE9_08690.
- L-Glutamine => D-Glucosamine 6-phosphate. L-Glutamine + D-Fructose 6-phosphate <=> L-Glutamate + D-Glucosamine 6-phosphate (R00768, EC 2.6.1.16). Catalysed by glutamine---fructose-6-phosphate transaminase (isomerizing): glmS (ACMGE9_04155).
- L-Glutamine => 5-Phosphoribosylamine. 5-Phosphoribosylamine + Diphosphate + L-Glutamate <=> L-Glutamine + 5-Phospho-alpha-D-ribose 1-diphosphate + H2O (R01072, EC 2.4.2.14). Catalysed by amidophosphoribosyltransferase: purF (ACMGE9_01705).
- Pyruvate => L-Alanine. L-Alanine + NAD+ + H2O <=> Pyruvate + Ammonia + NADH + H+ (R00396, EC 1.4.1.1). Catalysed by alanine dehydrogenase: ald (ACMGE9_10510).
- 2-Oxosuccinamate => Oxaloacetate. 2-Oxosuccinamate + H2O <=> Oxaloacetate + Ammonia (R00348, EC 3.5.1.3). Catalysed by omega-amidase: ACMGE9_08690.
- N6-(1,2-Dicarboxyethyl)-AMP => Fumarate. N6-(1,2-Dicarboxyethyl)-AMP <=> Fumarate + AMP (R01083, EC 4.3.2.2). Catalysed by adenylosuccinate lyase: purB (ACMGE9_08805).
- N-(L-Arginino)succinate => Fumarate. N-(L-Arginino)succinate <=> Fumarate + L-Arginine (R01086, EC 4.3.2.1). Catalysed by argininosuccinate lyase: argH (ACMGE9_02225).
